linoleate biosynthesis I (plants)

Organism: Zea mays CML333
Source: MaizeGDB_E2P2_CML333 E2P2 pathway table (computationally predicted pathway/genome database)

Reactions in order:
1. oleoyl-CoA + a glycerolipid <=> a [glycerolipid]-oleate + coenzyme A (EC 2.3.1.23; RXN-9670)
   enzyme: 1-acylglycerophosphocholine O-acyltransferase, encoded by Zm00026ab252890, Zm00026ab357950, Zm00026ab366820, Zm00026ab405700, Zm00026ab436150
2. a [glycerolipid]-oleate + 2 reduced ferredoxin [iron-sulfur] cluster + dioxygen + 2 H+ => a [glycerolipid]-linoleate + 2 oxidized ferredoxin [iron-sulfur] cluster + 2 H2O (EC 1.14.19.23; RXN-16036)
   enzyme: acyl-lipid (n+3)-(Z)-desaturase (ferredoxin), encoded by Zm00026ab040430
3. a [glycerolipid]-oleate + 2 ferrocytochrome b5 + dioxygen + 2 H+ => a [glycerolipid]-linoleate + 2 ferricytochrome b5 + 2 H2O (EC 1.14.19.22; RXN-9669)
   no enzyme is linked to this step in the database
   follows step 1
4. a [glycerolipid]-linoleate + coenzyme A => linoleoyl-CoA + a glycerolipid (EC 2.3.1.23; RXN-16045)
   no enzyme is linked to this step in the database
   follows step 2

Genes (6): Zm00026ab252890, Zm00026ab357950, Zm00026ab366820, Zm00026ab405700, Zm00026ab436150, Zm00026ab040430

Identifier: PWY-5995
Pathway class: Linoleate Biosynthesis
Linked pathways: oleoyl-CoA -> oleate biosynthesis I (plants); a [glycerolipid]-linoleate -> α-linolenate biosynthesis I (plants and red algae)
Evidence in the reference record: curator inference

Summary (from the reference record of this pathway):
Linoleate (18:2) is a polyunsaturated fatty acid that is abundant in many vegetable oils, especially safflower and sunflower oils. It is an essential dietary requirement for all mammals that lack the delta12 desaturase that produces it. Linolenate (18:3), a further desaturated form from linoleate is the precursor of plant hormone jasmonic acids. Linoleate is derived from oleate (18:1). The second double bound was inserted after oleate is attached to lipids (see glycolipid desaturation, phospholipid desaturation). As depicted here, free oleate after released from oleoyl-[acp], is activated as oleoyl-CoA. Oleoyl-CoA is then incorporated into lipids and is further desaturated to linoleoyl groups.
